Organism: Kangiella geojedonensis. Proteins placed by automatic annotation (unreviewed entries).

Sub-pathway: menaquinol from 1,4-dihydroxy-2-naphthoate
Step 2 of 2: demethylmenaquinone methyltransferase (EC 2.1.1.163); 2-methoxy-6-polyprenyl-1,4-benzoquinol methylase (EC 2.1.1.201). Genes: ubiE (TQ33_0334, A0A0F6RBQ1)
  a 2-demethylmenaquinol + S-adenosyl-L-methionine = a menaquinol + S-adenosyl-L-homocysteine + H(+) [RHEA:42640]
  a 2-methoxy-6-(all-trans-polyprenyl)benzene-1,4-diol + S-adenosyl-L-methionine = a 5-methoxy-2-methyl-3-(all-trans-polyprenyl)benzene-1,4-diol + S-adenosyl-L-homocysteine + H(+) [RHEA:28286]

Pathway: menaquinone biosynthesis (quinol/quinone metabolism) in Kangiella geojedonensis.
